Organism: Helianthus annuus

Inferred computationally, by protein orthology, from the curated rice pathway; names of forms and residue numbers follow that pathway's proteins.

Steps:

(1) glutathione synthetase
Inputs: gGluCys + ATP + Gly
Outputs: GSH + Pi + ADP
Location: cytosol
Enzyme or catalyst: Homologues of glutathione synthetase (LOC_OS12G34380.1), glutathione synthase activity (EC 6.3.2.3)
Where:
  gGluCys = L-gamma-glutamyl-L-cysteinate(1-)
  Gly = glycine zwitterion
  GSH = glutathionate(1-)
  Homologues of glutathione synthetase (LOC_OS12G34380.1) = any of HanXRQr2_Chr14g0648841, HanXRQr2_Chr15g0703371, LOC110885127, LOC110903719

Members (4): HanXRQr2_Chr14g0648841, HanXRQr2_Chr15g0703371, LOC110885127, LOC110903719

Pathway: Glutathione biosynthesis
Plant Reactome R-HAN-1119483

Part of: Cofactor biosyntheses